RNA processing > RNA modification > tRNA maturation > endoribonuclease (RNase Z)
Beta vulgaris subsp. vulgaris, MapMan bin assignment (MapMan store resource 534)

Identifier: 16.2.4.5
Parent bin: RNA processing > RNA modification > tRNA maturation

Genes assigned to this bin (4):
- bv9_204510_pdng
- bv_012540_irjx
- bv9_221210_qwum
- bv5_115080_uppp
